# G protein mediated signaling pathway via Galphai family

Organism: Chlorocebus sabaeus
Source: Rat Genome Database Pathway Ontology annotations
Evidence codes: ISO sequence orthology

Based on sequence similarity, the Galpha genes have been grouped into four classes. Exchange of GDP to GTP promoted through binding to receptors dissociates the heterotrimeric Galpha/beta/gamma complex. GTP-bound Galpha can then interact with downstream effectors. Lipid modification of Galpha regulates membrane localization and interactions with specific effectors.

Genes annotated directly (24):
- ADCY5 (adenylate cyclase 5): ISO PMID:26468202
- ADRB2 (adrenoceptor beta 2): ISO PMID:10577992
- AGTR2 (angiotensin II receptor type 2): ISO PMID:14657020; ISO PMID:22949090
- BDKRB1 (bradykinin receptor B1): ISO PMID:16177542
- BDKRB2 (bradykinin receptor B2): ISO PMID:16177542
- CASR (calcium sensing receptor): ISO PMID:22192592
- CHRM2 (cholinergic receptor muscarinic 2): ISO PMID:23841840
- CHRM4 (cholinergic receptor muscarinic 4): ISO PMID:23841840
- DRD2 (dopamine receptor D2): ISO PMID:12121979; ISO PMID:21303898
- DRD3 (dopamine receptor D3): ISO PMID:21303898
- DRD4 (dopamine receptor D4): ISO PMID:21303898
- GNAI1 (G protein subunit alpha i1): ISO PMID:12890892; ISO PMID:23759942
- GNAI2 (G protein subunit alpha i2): ISO PMID:22949090
- GNAI3 (G protein subunit alpha i3): ISO PMID:22949090
- GNAO1 (G protein subunit alpha o1): ISO PMID:24831693
- HCRTR2 (hypocretin receptor 2): ISO PMID:12890892
- OXTR (oxytocin receptor): ISO PMID:12826328; ISO PMID:9575824
- RGS2 (regulator of G protein signaling 2): ISO PMID:21303898
- RGS4 (regulator of G protein signaling 4): ISO PMID:12239094
- RGS5 (regulator of G protein signaling 5): ISO PMID:21393447
- RGS7 (regulator of G protein signaling 7): ISO PMID:21303898
- RGS7BP (regulator of G protein signaling 7 binding protein): ISO PMID:21303898
- RGS9 (regulator of G protein signaling 9): ISO PMID:21303898
- S1PR1 (sphingosine-1-phosphate receptor 1): ISO PMID:11557736

Identifier: PW:0000228
Parent terms: is a heterotrimeric G protein mediated signaling pathway
